Steroid biosynthesis in Oreocharis arfaki

Class: Lipid metabolism. Proteins placed by automatic annotation (unreviewed entries).

Other members. Genes: Cyp17a1 (OREARF_R03408, A0A7K6K9V6)
